Organism: Photorhabdus luminescens. Proteins placed by automatic annotation (unreviewed entries).

Sub-pathway: D-glyceraldehyde 3-phosphate and pyruvate from 2-dehydro-3-deoxy-D-gluconate
Step 2 of 2: 2-dehydro-3-deoxy-phosphogluconate aldolase (EC 4.1.2.14); 2-dehydro-3-deoxy-phosphogluconate/2-dehydro-3-deoxy-6-phosphogalactonate aldolase (EC 4.1.2.55). Genes: SAMN02982990_01493 (A0A1G5QD91)
  2-dehydro-3-deoxy-6-phospho-D-gluconate = D-glyceraldehyde 3-phosphate + pyruvate [RHEA:17089]

Pathway: 2-dehydro-3-deoxy-D-gluconate degradation (carbohydrate acid metabolism) in Photorhabdus luminescens.
